Mucin type O-glycan biosynthesis - Tetraodon nigroviridis (spotted green pufferfish)
KEGG pathway tng00512
Organism: Tetraodon nigroviridis (spotted green pufferfish) (Eukaryotes > Animals > Fishes > other Teleostei)
Projected from a reference pathway through KEGG orthologs, so not all of it need apply to this organism.
Only part of this genome's gene assignments is listed here.
Class: Metabolism > Glycan biosynthesis and metabolism

O-glycan biosynthesis, mucin type core (module M00056, partly present)
1. [Protein]-L-serine + UDP-N-acetyl-D-galactosamine => Tn antigen. UDP-N-acetyl-D-galactosamine + [Protein]-L-serine <=> UDP + Tn antigen (R05907, EC 2.4.1.41). Catalysed by polypeptide N-acetylgalactosaminyltransferase: GSTEN00004825G001, GSTEN00011758G001, GSTEN00014605G001, GSTEN00014611G001, GSTEN00016744G001, GSTEN00017778G001, GSTEN00019925G001, GSTEN00025313G001, GSTEN00028123G001, GSTEN00030548G001, GSTEN00030560G001, GSTEN00030592G001, GSTEN00031049G001, GSTEN00031523G001, GSTEN00031524G001, GSTEN00032812G001, GSTEN00032948G001, GSTEN00034043G001, GSTEN00035171G001.
2. Tn antigen => Thomsen-Friedenreich antigen. UDP-D-galactose + Tn antigen <=> UDP + Thomsen-Friedenreich antigen (R05908, EC 2.4.1.122). Catalysed by glycoprotein-N-acetylgalactosamine 3-beta-galactosyltransferase: GSTEN00028097G001, GSTEN00033696G001.
3. Thomsen-Friedenreich antigen => (Gal)1 (GalNAc)1 (GlcNAc)1 (Ser/Thr)1. UDP-N-acetyl-D-glucosamine + Thomsen-Friedenreich antigen <=> UDP + G00025 (R05912, EC 2.4.1.102). Catalysed by beta-1,3-galactosyl-O-glycosyl-glycoprotein beta-1,6-N-acetylglucosaminyltransferase: GSTEN00029414G001; beta-1,6-N-acetylglucosaminyltransferase 4: GSTEN00012918G001.
4. From the product of step 1: Tn antigen => (GalNAc)1 (GlcNAc)1 (Ser/Thr)1. Reaction R05909.
5. (GalNAc)1 (GlcNAc)1 (Ser/Thr)1 => (GalNAc)1 (GlcNAc)2 (Ser/Thr)1. Reaction R05915.
6. From the product of step 1: Tn antigen => (GalNAc)1 (GlcNAc)1 (Ser/Thr)1. UDP-N-acetyl-D-glucosamine + Tn antigen <=> UDP + G00031 (R05910, EC 2.4.1.102). Catalysed by beta-1,3-galactosyl-O-glycosyl-glycoprotein beta-1,6-N-acetylglucosaminyltransferase: GSTEN00029414G001.

Further reactions
  Thomsen-Friedenreich antigen => Sialyl T antigen. CMP-N-acetylneuraminate + Thomsen-Friedenreich antigen <=> CMP + Sialyl T antigen (R05913, EC 2.4.3.4). Catalysed by beta-galactoside alpha-2,3-sialyltransferase (sialyltransferase 4B): GSTEN00006545G001.
  Sialyl T antigen => (Gal)1 (GalNAc)1 (Neu5Ac)2 (Ser/Thr)1. CMP-N-acetylneuraminate + Sialyl T antigen <=> CMP + G00027 (R05914, EC 2.4.3.3). Catalysed by alpha-N-acetylgalactosaminide alpha-2,6-sialyltransferase (sialyltransferase 7B): GSTEN00022328G001.
  Thomsen-Friedenreich antigen => (Gal)1 (GalNAc)1 (Neu5Ac)1 (Ser/Thr)1. CMP-N-acetylneuraminate + Thomsen-Friedenreich antigen <=> CMP + G10794 (R12704, EC 2.4.3.3). Catalysed by alpha-N-acetylgalactosaminide alpha-2,6-sialyltransferase (sialyltransferase 7B): GSTEN00022328G001.
  Thomsen-Friedenreich antigen => (Gal)1 (GalNAc)1 (GlcNAc)1 (Ser/Thr)1. UDP-N-acetyl-D-glucosamine + Thomsen-Friedenreich antigen <=> UDP + G13153 (R12705). Catalysed by beta-1,3-N-acetylglucosaminyltransferase 3: GSTEN00019098G001, GSTEN00019099G001, GSTEN00019100G001.
  (GalNAc)1 (GlcNAc)1 (Ser/Thr)1 => (Gal)1 (GalNAc)1 (GlcNAc)1 (Ser/Thr)1. UDP-D-galactose + G00031 <=> UDP + G00032 (R07628, EC 2.4.1.-). Catalysed by beta-1,4-galactosyltransferase 5: GSTEN00033176G001.
